Glycine biosynthesis in Pseudomonas meliae

Class: Amino-acid biosynthesis. Proteins placed by automatic annotation (unreviewed entries).

Sub-pathway: glycine from L-serine
Step 1 of 1: glycine hydroxymethyltransferase (EC 2.1.2.1). Genes: glyA (ALO64_01749, A0A0P9UUM8), glyA (ALO64_05351, A0A0P9UY70)
  (6R)-5,10-methylene-5,6,7,8-tetrahydrofolate + glycine + H2O = (6S)-5,6,7,8-tetrahydrofolate + L-serine [RHEA:15481]
